DNA damage response > DNA repair polymerase activities > DNA polymerase lambda (POLL)
Oryza sativa ssp. indica, MapMan bin assignment (PLAZA 5.0)

Identifier: 14.2.4
Parent bin: DNA damage response > DNA repair polymerase activities

Genes assigned to this bin (1):
- OsR498G0611964000.01
